One subsystem of KBase model GCF_000742835.1, a genome-scale metabolic model of Candidatus Odyssella acanthamoebae: 8 reactions and 7 genes.
The model file names no subsystems; reactions are grouped by the subsystem or pathway that their identifiers have in BiGG, VMH, KEGG or MetaCyc, so a group may be only a fragment of its pathway.

1. Cob(1)alamin transport via ABC system, EC 3.6.3.33
   H2O [cytosol] + ATP [cytosol] + Cbl [extracellular space] → ADP [cytosol] + Phosphate [cytosol] + H+ [cytosol] + Cbl [cytosol]
   Genes: ID47_RS04430

2. Lysine/Cadaverine antiporter
   L-Lysine [extracellular space] + H+ [extracellular space] + Cadaverine [cytosol] ⇌ L-Lysine [cytosol] + H+ [cytosol] + Cadaverine [extracellular space]
   Genes: ID47_RS09570

3. nonpolar-amino-acid-transporting ATPase, EC 3.6.3.22
   H2O [cytosol] + ATP [cytosol] + L-Methionine [extracellular space] → ADP [cytosol] + Phosphate [cytosol] + L-Methionine [cytosol] + H+ [cytosol]
   Genes: ID47_RS02335 and ID47_RS02340

4. spermidine transport via ABC system, EC 3.6.3.31
   H2O [cytosol] + ATP [cytosol] + Spermidine [extracellular space] → ADP [cytosol] + Phosphate [cytosol] + H+ [cytosol] + Spermidine [cytosol]
   Genes: ID47_RS08785 and ID47_RS08795 and ID47_RS08790

5. D-methionine transport via ABC system, EC 7.4.2.j
   H2O [cytosol] + ATP [cytosol] + D-Methionine [extracellular space] → ADP [cytosol] + Phosphate [cytosol] + H+ [cytosol] + D-Methionine [cytosol]
   Genes: ID47_RS02335 and ID47_RS02340

6. putrescine transport via ABC system, EC 3.6.3.31
   H2O [cytosol] + ATP [cytosol] + Putrescine [extracellular space] → ADP [cytosol] + Phosphate [cytosol] + H+ [cytosol] + Putrescine [cytosol]
   Genes: ID47_RS08795 and ID47_RS08785 and ID47_RS08790

7. manganese transport in via proton symport, EC 2.A.55.-.-
   Mn2+ [extracellular space] + H+ [extracellular space] → Mn2+ [cytosol] + H+ [cytosol]

8. D-glucose transport via PEP:Pyr PTS
   D-Glucose [extracellular space] + Phosphoenolpyruvate [cytosol] → Pyruvate [cytosol] + D-glucose-6-phosphate [cytosol]

Subsystem: Transport, Inner Membrane